Path2Models BMID000000141289: Penicillin and cephalosporin biosynthesis
Organism: Alteromonas macleodii (strain DSM 17117 / Deep ecotype)
2 reactions and 2 genes.
The model assigns no subsystems; reactions are grouped by the KEGG pathway of their KEGG reaction, so a group may be only a fragment of its pathway. Arrows are two-way because the pipeline did not curate directions.

- H2O + penicillin ⇌ 6-aminopenicillanic acid zwitterion + fatty acid anion in the intracellular. Penicillin amidohydrolase (EC 3.5.1.11), encoded by MADE_1008300.
- H2O + penicillin ⇌ penicilloic acid in the intracellular. Penicillin hydrolase (EC 3.5.2.6), encoded by MADE_1019495.

Genes: MADE_1008300, MADE_1019495